Hexose metabolism in Sphingobium quisquiliarum P25

Class: Carbohydrate metabolism. Proteins placed by automatic annotation (unreviewed entries).

Member: aldose 1-epimerase (EC 5.1.3.3). Genes: L288_10775 (T0H0Y2)
  alpha-D-glucose = beta-D-glucose [RHEA:10264]
